Carbohydrate metabolism

Organism: Lupinus angustifolius
Source: Plant Reactome R-LAN-2883407; GO: carbohydrate metabolic process (GO:0005975)

Inferred computationally, by protein orthology, from the curated rice pathway; names of forms and residue numbers follow that pathway's proteins.

Parent pathway: Metabolism and regulation
Sub-pathways:
- CMP-KDO biosynthesis II (from D-arabinose 5-phosphate)
- Cytosolic glycolysis
- Plastid glycolysis
- Calvin cycle
- Dolichyl-diphosphooligosaccharide biosynthesis
- Stachyose biosynthesis
- Cellulose biosynthesis
- Starch biosynthesis
- Sucrose biosynthesis
- GDP-D-rhamnose biosynthesis
- GDP-L-fucose biosynthesis I (from GDP-D-mannose)
- GDP-mannose metabolism
- Peptidoglycan biosynthesis I
- UDP-D-glucuronate biosynthesis (from myo-inositol)
- UDP-D-xylose biosynthesis
- UDP-L-arabinose biosynthesis and transport
- UDP-D-apiose biosynthesis
- Fructan biosynthesis
- Galactose degradation II
- Glycerol degradation I
- Mannose degradation
- Trehalose biosynthesis I
- Trehalose degradation II
- Xylan biosynthesis
- Xyloglucan biosynthesis
- Xylogalacturonan biosynthesis
- Xylose degradation

Members (sub-pathways included) (267): LOC109325303, LOC109325603, LOC109325663, LOC109325683, LOC109325751, LOC109325807, LOC109325808, LOC109325952, LOC109325976, LOC109326033, LOC109326585, LOC109326679, LOC109326693, LOC109326830, LOC109326914, LOC109326962, LOC109327058, LOC109327063, LOC109327131, LOC109327197, LOC109327878, LOC109327977, LOC109328127, LOC109328141, LOC109328272, LOC109328382, LOC109328389, LOC109328408, LOC109328530, LOC109328612, LOC109329064, LOC109329094, LOC109329637, LOC109329781, LOC109329874, LOC109330009, LOC109330105, LOC109330150, LOC109330763, LOC109331120, LOC109331309, LOC109331692, LOC109331758, LOC109331786, LOC109331906, LOC109331972, LOC109331993, LOC109332189, LOC109332348, LOC109332352, LOC109332378, LOC109332848, LOC109332943, LOC109333116, LOC109333181, LOC109333449, LOC109333455, LOC109333731, LOC109334256, LOC109334440, LOC109334555, LOC109334613, LOC109334702, LOC109334704, LOC109334882, LOC109334889, LOC109334918, LOC109334963, LOC109335059, LOC109335090, LOC109335188, LOC109335230, LOC109335607, LOC109335782, LOC109335833, LOC109335998, LOC109336343, LOC109336351, LOC109336456, LOC109336584, LOC109337017, LOC109337450, LOC109337769, LOC109337789, LOC109337791, LOC109337951, LOC109338402, LOC109338471, LOC109338616, LOC109338701, LOC109339193, LOC109339225, LOC109339453, LOC109339495, LOC109340006, LOC109340715, LOC109340751, LOC109340764, LOC109340805, LOC109340851, LOC109341057, LOC109341159, LOC109341352, LOC109341380, LOC109341403, LOC109341513, LOC109341589, LOC109341631, LOC109341661, LOC109341892, LOC109341907, LOC109343728, LOC109343730, LOC109343893, LOC109343904, LOC109344011, LOC109344084, LOC109344108, LOC109344140, LOC109344214, LOC109344285, LOC109344323, LOC109344454, LOC109345043, LOC109345085, LOC109345087, LOC109345157, LOC109345222, LOC109345334, LOC109345404, LOC109345463, LOC109345530, LOC109345531, LOC109345766, LOC109345864, LOC109345871, LOC109345891, LOC109346169, LOC109346369, LOC109346383, LOC109346694, LOC109346840, LOC109346979, LOC109346980, LOC109347257, LOC109347273, LOC109347372, LOC109347396, LOC109347417, LOC109347482, LOC109347526, LOC109347760, LOC109347960, LOC109347994, LOC109347997, LOC109348334, LOC109348338, LOC109348443, LOC109348585, LOC109348590, LOC109348738, LOC109348824, LOC109348828, LOC109348914, LOC109349060, LOC109349496, LOC109349530, LOC109349724, LOC109349751, LOC109349887, LOC109349909, LOC109349954, LOC109349971, LOC109350031, LOC109350406, LOC109350659, LOC109350725, LOC109350783, LOC109351077, LOC109351091, LOC109351496, LOC109351701, LOC109351913, LOC109352140, LOC109352819, LOC109353559, LOC109353598, LOC109353639, LOC109353755, LOC109354318, LOC109354370, LOC109354412, LOC109354499, LOC109354648, LOC109354730, LOC109354742, LOC109355130, LOC109355206, LOC109355211, LOC109355275, LOC109355288, LOC109355464, LOC109355629, LOC109355702, LOC109355844, LOC109355961, LOC109356011, LOC109356052, LOC109356080, LOC109356119, LOC109356508, LOC109356573, LOC109356703, LOC109356772, LOC109356852, LOC109356866, LOC109356948, LOC109357061, LOC109357071, LOC109357504, LOC109357662, LOC109357807, LOC109357813, LOC109357848, LOC109358255, LOC109358522, LOC109358788, LOC109358872, LOC109359119, LOC109359205, LOC109359452, LOC109359762, LOC109359825, LOC109359881, LOC109360234, LOC109360342, LOC109360343, LOC109360432, LOC109360536, LOC109360668, LOC109360671, LOC109360717, LOC109360752, LOC109360834, LOC109360920, LOC109361059, LOC109361067, LOC109361277, LOC109362129, LOC109362134, LOC109362242, LOC109362251, LOC109362433, LOC109362584, LOC109362741, LOC109362822, TanjilG_00127, TanjilG_01393, TanjilG_02228, TanjilG_04279, TanjilG_07089, TanjilG_08420, TanjilG_16263, TanjilG_19137, TanjilG_27455, TanjilG_32825, TanjilG_32827